One subsystem of Gut microbiome atlas model msp_0456, a genome-scale metabolic model of unclassified Gemmiger (metagenomic species pangenome msp_0456): 3 reactions.
The model file names no subsystems; reactions are grouped by the subsystem or pathway that their identifiers have in BiGG, VMH, KEGG or MetaCyc, so a group may be only a fragment of its pathway.

1. Farnesyl-diphosphate:farnesyl-diphosphate farnesyltransferase, EC 2.5.1.21
   2 Farnesyldiphosphate => PPi + Presqualene diphosphate  (cytosol)

2. Presqualene diphosphate:farnesyl-diphosphate farnesyltransferase, EC 2.5.1.21
   NADPH + H+ + Presqualene diphosphate => NADP + PPi + Supraene  (cytosol)

3. rxn07325, EC 1.1.1.170
   NADP + 4alpha-Methylzymosterol-4-carboxylate <=> NADPH + CO2 + 3-Keto-4-methylzymosterol  (cytosol)

Subsystem: Steroid biosynthesis